Lipoprotein biosynthesis (N-acyl transfer) in Methyloversatilis universalis FAM5

Class: Protein modification. Proteins placed by automatic annotation (unreviewed entries).

Member: apolipoprotein N-acyltransferase (EC 2.3.1.269). Genes: lnt (METUNv1_02107, F5RCV2)
  N-terminal S-1,2-diacyl-sn-glyceryl-L-cysteinyl-[lipoprotein] + a glycerophospholipid = N-acyl-S-1,2-diacyl-sn-glyceryl-L-cysteinyl-[lipoprotein] + a 2-acyl-sn-glycero-3-phospholipid + H(+) [RHEA:48228]
